MapMan bin: Phytohormone action > signalling peptides > NCRP (non-cysteine-rich-peptide) category > phytosulfokine activity > pythosulfokine precursor polypeptide (PSK)
Species: Erigeron canadensis
Database: MapMan bin assignment (PLAZA 5.0)
Identifier: 11.10.1.2.1
Parent bin: Phytohormone action > signalling peptides > NCRP (non-cysteine-rich-peptide) category > phytosulfokine activity

Genes assigned to this bin (7):
ECA232G1256, ECA246G3808, ECA238G4790, ECA234G1996, ECA233G0462, ECA232G3401, ECA240G4721
